Clusters of the STRING functional association network
Organism: Ixodes scapularis

Mixed, incl. Protein neddylation, and Protein deneddylation: B7P2E0_IXOSC, B7P445_IXOSC, B7P4M0_IXOSC, B7P5C9_IXOSC, B7P6D0_IXOSC, B7P744_IXOSC, B7P9L0_IXOSC, B7P9Z1_IXOSC, B7PA91_IXOSC, B7PBI2_IXOSC, B7PBK6_IXOSC, B7PC77_IXOSC, B7PDP5_IXOSC, B7PEJ9_IXOSC, B7PLW8_IXOSC, B7PM99_IXOSC, B7PMA4_IXOSC, B7PN13_IXOSC, B7PUS1_IXOSC, B7PVS2_IXOSC, B7PXU3_IXOSC, B7PY80_IXOSC, B7Q156_IXOSC, B7Q286_IXOSC, B7Q426_IXOSC, B7Q4F2_IXOSC, B7Q4U3_IXOSC, B7Q657_IXOSC, B7Q9Y2_IXOSC, B7QC33_IXOSC, B7QD29_IXOSC, B7QEA4_IXOSC, B7QHA1_IXOSC, B7QHD8_IXOSC, B7QHE1_IXOSC, B7QHT7_IXOSC, B7QJ16_IXOSC, B7QKH6_IXOSC, B7QLC3_IXOSC, B7QMW7_IXOSC, B7QN06_IXOSC, B7QNG6_IXOSC
Mixed, incl. Protein neddylation, and Protein deneddylation: B7P2E0_IXOSC, B7P445_IXOSC, B7P4M0_IXOSC, B7P5C9_IXOSC, B7P6D0_IXOSC, B7P744_IXOSC, B7P9L0_IXOSC, B7P9Z1_IXOSC, B7PA91_IXOSC, B7PBK6_IXOSC, B7PC77_IXOSC, B7PDP5_IXOSC, B7PEJ9_IXOSC, B7PLW8_IXOSC, B7PM99_IXOSC, B7PMA4_IXOSC, B7PN13_IXOSC, B7PVS2_IXOSC, B7PXU3_IXOSC, B7Q156_IXOSC, B7Q426_IXOSC, B7Q4F2_IXOSC, B7Q4U3_IXOSC, B7Q657_IXOSC, B7Q9Y2_IXOSC, B7QC33_IXOSC, B7QD29_IXOSC, B7QEA4_IXOSC, B7QHA1_IXOSC, B7QHD8_IXOSC, B7QHT7_IXOSC, B7QJ16_IXOSC, B7QKH6_IXOSC, B7QN06_IXOSC, B7QNG6_IXOSC
Protein neddylation, and Protein deneddylation: B7P445_IXOSC, B7P4M0_IXOSC, B7P5C9_IXOSC, B7P6D0_IXOSC, B7P744_IXOSC, B7P9L0_IXOSC, B7PA91_IXOSC, B7PC77_IXOSC, B7PDP5_IXOSC, B7PM99_IXOSC, B7PMA4_IXOSC, B7PN13_IXOSC, B7PVS2_IXOSC, B7PXU3_IXOSC, B7Q156_IXOSC, B7Q426_IXOSC, B7Q4F2_IXOSC, B7Q657_IXOSC, B7Q9Y2_IXOSC, B7QC33_IXOSC, B7QEA4_IXOSC, B7QHA1_IXOSC, B7QHT7_IXOSC, B7QJ16_IXOSC, B7QKH6_IXOSC, B7QN06_IXOSC, B7QNG6_IXOSC
Mixed, incl. COP9 signalosome, and NEDD8 ligase activity: B7P445_IXOSC, B7P4M0_IXOSC, B7P5C9_IXOSC, B7P6D0_IXOSC, B7P9L0_IXOSC, B7PDP5_IXOSC, B7PMA4_IXOSC, B7PN13_IXOSC, B7PVS2_IXOSC, B7PXU3_IXOSC, B7Q4F2_IXOSC, B7Q657_IXOSC, B7Q9Y2_IXOSC, B7QEA4_IXOSC, B7QN06_IXOSC
Elongin complex, and NEDD8 ligase activity: B7P445_IXOSC, B7P5C9_IXOSC, B7PDP5_IXOSC, B7PN13_IXOSC, B7Q9Y2_IXOSC
COP9 signalosome: B7P4M0_IXOSC, B7PMA4_IXOSC, B7PVS2_IXOSC, B7PXU3_IXOSC, B7Q657_IXOSC
Organellar ribosome, and Ribosomal protein L7/L12, C-terminal: B7P1K9_IXOSC, B7P338_IXOSC, B7P3T1_IXOSC, B7P4E0_IXOSC, B7P5E5_IXOSC, B7P5W8_IXOSC, B7P682_IXOSC, B7P683_IXOSC, B7P684_IXOSC, B7P7C7_IXOSC, B7P9R2_IXOSC, B7PBT5_IXOSC, B7PBX8_IXOSC, B7PCP6_IXOSC, B7PF13_IXOSC, B7PFS8_IXOSC, B7PFX2_IXOSC, B7PHM8_IXOSC, B7PI76_IXOSC, B7PPZ0_IXOSC, B7PQC0_IXOSC, B7PUS2_IXOSC, B7PWG5_IXOSC, B7PXC6_IXOSC, B7PXQ6_IXOSC, B7PXQ7_IXOSC, B7PXQ8_IXOSC, B7PXR0_IXOSC, B7Q0W8_IXOSC, B7Q1F8_IXOSC, B7Q1G3_IXOSC, B7Q5L1_IXOSC, B7QA40_IXOSC, B7QAQ0_IXOSC, B7QBA0_IXOSC, B7QBD5_IXOSC, B7QEI9_IXOSC, B7QHV8_IXOSC, B7QII5_IXOSC, B7QMH7_IXOSC, Q4PM37_IXOSC, Q4PM51_IXOSC
Protein neddylation, and deNEDDylase activity: B7P744_IXOSC, B7PA91_IXOSC, B7PC77_IXOSC, B7PM99_IXOSC, B7Q156_IXOSC, B7Q426_IXOSC, B7QC33_IXOSC, B7QHA1_IXOSC, B7QHT7_IXOSC, B7QJ16_IXOSC, B7QKH6_IXOSC, B7QNG6_IXOSC
Protein neddylation, and Activation of cysteine-type endopeptidase activity involved in apoptotic process: B7P744_IXOSC, B7PA91_IXOSC, B7PC77_IXOSC, B7Q156_IXOSC, B7QC33_IXOSC, B7QHT7_IXOSC, B7QNG6_IXOSC
Mixed, incl. Regulation of BACH1 activity, and Regulation of histone ubiquitination: B7P2E0_IXOSC, B7P9Z1_IXOSC, B7PEJ9_IXOSC, B7PLW8_IXOSC, B7Q4U3_IXOSC, B7QD29_IXOSC, B7QHD8_IXOSC
Organellar ribosome, and Maturation of LSU-rRNA from tricistronic rRNA transcript (SSU-rRNA, 5.8S rRNA, LSU-rRNA): B7P1K9_IXOSC, B7P338_IXOSC, B7P3T1_IXOSC, B7P5E5_IXOSC, B7P682_IXOSC, B7P684_IXOSC, B7P7C7_IXOSC, B7P9R2_IXOSC, B7PBT5_IXOSC, B7PBX8_IXOSC, B7PCP6_IXOSC, B7PF13_IXOSC, B7PFS8_IXOSC, B7PFX2_IXOSC, B7PHM8_IXOSC, B7PI76_IXOSC, B7PPZ0_IXOSC, B7PQC0_IXOSC, B7PUS2_IXOSC, B7PWG5_IXOSC, B7PXC6_IXOSC, B7PXQ6_IXOSC, B7PXQ7_IXOSC, B7PXQ8_IXOSC, B7Q0W8_IXOSC, B7Q1F8_IXOSC, B7Q1G3_IXOSC, B7Q5L1_IXOSC, B7QA40_IXOSC, B7QBA0_IXOSC, B7QBD5_IXOSC, B7QEI9_IXOSC, B7QHV8_IXOSC, B7QII5_IXOSC, B7QMH7_IXOSC, Q4PM37_IXOSC, Q4PM51_IXOSC
Cul4-RING E3 ubiquitin ligase complex: B7P1K7_IXOSC, B7PBH6_IXOSC, B7PED6_IXOSC, B7PG13_IXOSC, B7PHU5_IXOSC, B7PIF3_IXOSC, B7PMU5_IXOSC, B7PP55_IXOSC, B7PQE8_IXOSC, B7PVS6_IXOSC, B7PZ89_IXOSC, B7PZN8_IXOSC, B7Q8V6_IXOSC, B7QBM5_IXOSC, B7QEA7_IXOSC, B7QFV5_IXOSC, B7QGU7_IXOSC
Cul4-RING E3 ubiquitin ligase complex: B7P1K7_IXOSC, B7PBH6_IXOSC, B7PED6_IXOSC, B7PHU5_IXOSC, B7PIF3_IXOSC, B7PMU5_IXOSC, B7PP55_IXOSC, B7PQE8_IXOSC, B7PZN8_IXOSC, B7QEA7_IXOSC, B7QFV5_IXOSC
Mixed, incl. DDB1- and CUL4-associated factor 8-like, and CPSF A subunit region: B7PBH6_IXOSC, B7PHU5_IXOSC, B7PIF3_IXOSC, B7PMU5_IXOSC, B7PZN8_IXOSC, B7QFV5_IXOSC
Organellar ribosome, and Maturation of LSU-rRNA from tricistronic rRNA transcript (SSU-rRNA, 5.8S rRNA, LSU-rRNA): B7P1K9_IXOSC, B7P3T1_IXOSC, B7P5E5_IXOSC, B7P682_IXOSC, B7P684_IXOSC, B7P7C7_IXOSC, B7P9R2_IXOSC, B7PBT5_IXOSC, B7PBX8_IXOSC, B7PCP6_IXOSC, B7PF13_IXOSC, B7PFS8_IXOSC, B7PFX2_IXOSC, B7PI76_IXOSC, B7PPZ0_IXOSC, B7PUS2_IXOSC, B7PWG5_IXOSC, B7PXC6_IXOSC, B7PXQ6_IXOSC, B7PXQ7_IXOSC, B7Q0W8_IXOSC, B7Q1F8_IXOSC, B7Q1G3_IXOSC, B7Q5L1_IXOSC, B7QA40_IXOSC, B7QBA0_IXOSC, B7QBD5_IXOSC, B7QEI9_IXOSC, B7QHV8_IXOSC, B7QMH7_IXOSC, Q4PM37_IXOSC, Q4PM51_IXOSC
Mixed, incl. Ubiquitin-conjugating enzyme E2, and NHL repeat: B7P1D8_IXOSC, B7P1F2_IXOSC, B7P1N9_IXOSC, B7P274_IXOSC, B7P4T3_IXOSC, B7P5K4_IXOSC, B7P5L8_IXOSC, B7PEV9_IXOSC, B7PFU9_IXOSC, B7PGU4_IXOSC, B7PKK7_IXOSC, B7PKN3_IXOSC, B7PKP7_IXOSC, B7PLJ5_IXOSC, B7PM52_IXOSC, B7PN10_IXOSC, B7PP20_IXOSC, B7PP50_IXOSC, B7PR83_IXOSC, B7PR84_IXOSC, B7PT81_IXOSC, B7PTB2_IXOSC, B7PUF5_IXOSC, B7PUM1_IXOSC, B7PVG1_IXOSC, B7PZI8_IXOSC, B7Q0M6_IXOSC, B7Q0U7_IXOSC, B7Q0Y2_IXOSC, B7Q149_IXOSC, B7Q173_IXOSC, B7Q1I6_IXOSC, B7Q3F5_IXOSC, B7Q429_IXOSC, B7Q5Q7_IXOSC, B7Q6L0_IXOSC, B7Q7W6_IXOSC, B7Q8X9_IXOSC, B7QB87_IXOSC, B7QCT3_IXOSC, B7QCT5_IXOSC, B7QES3_IXOSC, B7QEU8_IXOSC, B7QF99_IXOSC, B7QFA0_IXOSC, B7QG92_IXOSC, B7QJ34_IXOSC, B7QL06_IXOSC, B7QMA5_IXOSC, B7QMJ2_IXOSC
Mixed, incl. Ubiquitin-conjugating enzyme E2, and Protein SirB1, N-terminal: B7P1D8_IXOSC, B7P1N9_IXOSC, B7P274_IXOSC, B7P4T3_IXOSC, B7P5K4_IXOSC, B7P5L8_IXOSC, B7PEV9_IXOSC, B7PGU4_IXOSC, B7PKK7_IXOSC, B7PKN3_IXOSC, B7PKP7_IXOSC, B7PLJ5_IXOSC, B7PM52_IXOSC, B7PN10_IXOSC, B7PP20_IXOSC, B7PP50_IXOSC, B7PR83_IXOSC, B7PR84_IXOSC, B7PT81_IXOSC, B7PTB2_IXOSC, B7PUF5_IXOSC, B7PUM1_IXOSC, B7PVG1_IXOSC, B7PZI8_IXOSC, B7Q0M6_IXOSC, B7Q0U7_IXOSC, B7Q0Y2_IXOSC, B7Q149_IXOSC, B7Q173_IXOSC, B7Q1I6_IXOSC, B7Q3F5_IXOSC, B7Q5Q7_IXOSC, B7Q7W6_IXOSC, B7Q8X9_IXOSC, B7QB87_IXOSC, B7QCT3_IXOSC, B7QCT5_IXOSC, B7QES3_IXOSC, B7QEU8_IXOSC, B7QF99_IXOSC, B7QFA0_IXOSC, B7QJ34_IXOSC, B7QL06_IXOSC, B7QMA5_IXOSC, B7QMJ2_IXOSC
Ubiquitin-conjugating enzyme E2, and Histone H2B ubiquitination: B7P1D8_IXOSC, B7P1N9_IXOSC, B7P274_IXOSC, B7P4T3_IXOSC, B7P5K4_IXOSC, B7P5L8_IXOSC, B7PEV9_IXOSC, B7PGU4_IXOSC, B7PKK7_IXOSC, B7PKN3_IXOSC, B7PKP7_IXOSC, B7PLJ5_IXOSC, B7PN10_IXOSC, B7PP20_IXOSC, B7PP50_IXOSC, B7PR83_IXOSC, B7PR84_IXOSC, B7PT81_IXOSC, B7PTB2_IXOSC, B7PUM1_IXOSC, B7PVG1_IXOSC, B7PZI8_IXOSC, B7Q0M6_IXOSC, B7Q0U7_IXOSC, B7Q0Y2_IXOSC, B7Q149_IXOSC, B7Q173_IXOSC, B7Q1I6_IXOSC, B7Q3F5_IXOSC, B7Q5Q7_IXOSC, B7Q7W6_IXOSC, B7QB87_IXOSC, B7QES3_IXOSC, B7QEU8_IXOSC, B7QF99_IXOSC, B7QFA0_IXOSC, B7QJ34_IXOSC, B7QL06_IXOSC, B7QMA5_IXOSC, B7QMJ2_IXOSC
Ubiquitin-conjugating enzyme E2, catalytic domain homologues, and Histone H2B ubiquitination: B7P1N9_IXOSC, B7P274_IXOSC, B7P4T3_IXOSC, B7PEV9_IXOSC, B7PGU4_IXOSC, B7PKK7_IXOSC, B7PKN3_IXOSC, B7PKP7_IXOSC, B7PLJ5_IXOSC, B7PN10_IXOSC, B7PP20_IXOSC, B7PR83_IXOSC, B7PR84_IXOSC, B7PT81_IXOSC, B7PTB2_IXOSC, B7PUM1_IXOSC, B7PVG1_IXOSC, B7PZI8_IXOSC, B7Q0U7_IXOSC, B7Q0Y2_IXOSC, B7Q149_IXOSC, B7Q173_IXOSC, B7Q1I6_IXOSC, B7Q5Q7_IXOSC, B7Q7W6_IXOSC, B7QB87_IXOSC, B7QEU8_IXOSC, B7QF99_IXOSC, B7QFA0_IXOSC, B7QJ34_IXOSC, B7QL06_IXOSC
Ubiquitin conjugating enzyme activity, and Histone H2B ubiquitination: B7P1N9_IXOSC, B7P274_IXOSC, B7P4T3_IXOSC, B7PEV9_IXOSC, B7PGU4_IXOSC, B7PKK7_IXOSC, B7PKN3_IXOSC, B7PKP7_IXOSC, B7PLJ5_IXOSC, B7PN10_IXOSC, B7PP20_IXOSC, B7PR83_IXOSC, B7PR84_IXOSC, B7PT81_IXOSC, B7PTB2_IXOSC, B7PUM1_IXOSC, B7Q0U7_IXOSC, B7Q173_IXOSC, B7Q1I6_IXOSC, B7Q5Q7_IXOSC, B7Q7W6_IXOSC, B7QB87_IXOSC, B7QEU8_IXOSC, B7QF99_IXOSC, B7QFA0_IXOSC, B7QL06_IXOSC
Ubiquitin-conjugating enzyme E2, catalytic domain homologues, and Ubiquitin activating enzyme activity: B7P1N9_IXOSC, B7P274_IXOSC, B7P4T3_IXOSC, B7PEV9_IXOSC, B7PGU4_IXOSC, B7PKK7_IXOSC, B7PLJ5_IXOSC, B7PN10_IXOSC, B7PP20_IXOSC, B7PR83_IXOSC, B7PR84_IXOSC, B7PT81_IXOSC, B7PTB2_IXOSC, B7PUM1_IXOSC, B7Q173_IXOSC, B7Q5Q7_IXOSC, B7QB87_IXOSC, B7QEU8_IXOSC, B7QL06_IXOSC
Synthesis of active ubiquitin: roles of E1 and E2 enzymes: B7P274_IXOSC, B7PGU4_IXOSC, B7PN10_IXOSC, B7PR83_IXOSC, B7PR84_IXOSC, B7PT81_IXOSC, B7PTB2_IXOSC, B7PUM1_IXOSC, B7Q173_IXOSC, B7Q5Q7_IXOSC, B7QB87_IXOSC
Synthesis of active ubiquitin: roles of E1 and E2 enzymes: B7PN10_IXOSC, B7PR84_IXOSC, B7PT81_IXOSC, B7PUM1_IXOSC, B7Q5Q7_IXOSC
Organellar ribosome, and Ribosomal protein L23: B7P1K9_IXOSC, B7P5E5_IXOSC, B7P682_IXOSC, B7P9R2_IXOSC, B7PBT5_IXOSC, B7PBX8_IXOSC, B7PCP6_IXOSC, B7PF13_IXOSC, B7PFS8_IXOSC, B7PFX2_IXOSC, B7PPZ0_IXOSC, B7PWG5_IXOSC, B7PXC6_IXOSC, B7PXQ6_IXOSC, B7PXQ7_IXOSC, B7Q0W8_IXOSC, B7Q1F8_IXOSC, B7Q1G3_IXOSC, B7Q5L1_IXOSC, B7QA40_IXOSC, B7QBA0_IXOSC, B7QBD5_IXOSC, B7QEI9_IXOSC, B7QHV8_IXOSC, B7QMH7_IXOSC, Q4PM37_IXOSC, Q4PM51_IXOSC
Ubiquitin activating enzyme activity, and Ubiquitin conjugating enzyme activity: B7P274_IXOSC, B7PGU4_IXOSC, B7PR83_IXOSC, B7PTB2_IXOSC, B7QB87_IXOSC
Mixed, incl. Histone H2B ubiquitination, and Ubiquitin conjugating enzyme complex: B7P4T3_IXOSC, B7PEV9_IXOSC, B7PKK7_IXOSC, B7PP20_IXOSC, B7QEU8_IXOSC
ISG15 antiviral mechanism, and Peptidyl-threonine dephosphorylation: B7P5K4_IXOSC, B7PP50_IXOSC, B7Q0M6_IXOSC, B7Q3F5_IXOSC, B7QES3_IXOSC, B7QMA5_IXOSC
Organellar large ribosomal subunit, and Organellar small ribosomal subunit: B7P1K9_IXOSC, B7P5E5_IXOSC, B7PBT5_IXOSC, B7PBX8_IXOSC, B7PCP6_IXOSC, B7PF13_IXOSC, B7PFS8_IXOSC, B7PFX2_IXOSC, B7PWG5_IXOSC, B7PXQ6_IXOSC, B7Q0W8_IXOSC, B7Q1F8_IXOSC, B7Q1G3_IXOSC, B7Q5L1_IXOSC, B7QA40_IXOSC, B7QBA0_IXOSC, B7QBD5_IXOSC, B7QEI9_IXOSC, B7QHV8_IXOSC, B7QMH7_IXOSC, Q4PM37_IXOSC, Q4PM51_IXOSC
Organellar large ribosomal subunit, and Ribosomal protein L23: B7P5E5_IXOSC, B7PBT5_IXOSC, B7PBX8_IXOSC, B7PF13_IXOSC, B7PFX2_IXOSC, B7Q0W8_IXOSC, B7Q1G3_IXOSC, B7Q5L1_IXOSC, B7QA40_IXOSC, B7QBA0_IXOSC, B7QBD5_IXOSC, B7QEI9_IXOSC, B7QHV8_IXOSC, Q4PM37_IXOSC
Protein sumoylation, and Protein desumoylation: B7P0P1_IXOSC, B7P4F5_IXOSC, B7P5E2_IXOSC, B7P962_IXOSC, B7PF70_IXOSC, B7PKC5_IXOSC, B7PKS5_IXOSC, B7PLL7_IXOSC, B7PRG3_IXOSC, B7PRY2_IXOSC, B7PUY4_IXOSC, B7Q3D2_IXOSC, B7Q9Y0_IXOSC, B7QAX9_IXOSC, B7QCX5_IXOSC, B7QGZ6_IXOSC, B7QII9_IXOSC, B7QLV6_IXOSC
Protein sumoylation: B7P962_IXOSC, B7PF70_IXOSC, B7PKS5_IXOSC, B7PLL7_IXOSC, B7PRY2_IXOSC, B7PUY4_IXOSC, B7Q3D2_IXOSC, B7QAX9_IXOSC, B7QGZ6_IXOSC, B7QII9_IXOSC
Ubiquitin activating enzyme binding, and Rad60/SUMO-like domain: B7PKS5_IXOSC, B7PRY2_IXOSC, B7Q3D2_IXOSC, B7QAX9_IXOSC, B7QII9_IXOSC
Mixed, incl. Ribosomal protein L23, and Ribosomal protein L30p/L7e: B7PBX8_IXOSC, B7Q0W8_IXOSC, B7Q1G3_IXOSC, B7QA40_IXOSC, B7QBD5_IXOSC, B7QHV8_IXOSC, Q4PM37_IXOSC
DNA topoisomerase I, and PBZ domain: B7P0P1_IXOSC, B7P4F5_IXOSC, B7PRG3_IXOSC, B7Q9Y0_IXOSC, B7QCX5_IXOSC
Protein insertion into ER membrane, and Sodium/potassium/calcium exchanger: B7P4S0_IXOSC, B7PG88_IXOSC, B7PIW8_IXOSC, B7PS86_IXOSC, B7PTS5_IXOSC, B7PW42_IXOSC, B7Q4G9_IXOSC, B7Q715_IXOSC, B7Q815_IXOSC, B7QAC0_IXOSC
ER membrane insertion complex, and Protein insertion into ER membrane: B7P4S0_IXOSC, B7PIW8_IXOSC, B7PS86_IXOSC, B7Q815_IXOSC, B7QAC0_IXOSC
Kelch, and BBSome: B7P146_IXOSC, B7P1U9_IXOSC, B7P5L4_IXOSC, B7P7S4_IXOSC, B7PB27_IXOSC, B7PBJ7_IXOSC, B7PCQ1_IXOSC, B7PDY8_IXOSC, B7PEF6_IXOSC, B7PFM4_IXOSC, B7PFT3_IXOSC, B7PFT5_IXOSC, B7PG58_IXOSC, B7PHB9_IXOSC, B7PHC5_IXOSC, B7PIW1_IXOSC, B7PK54_IXOSC, B7PMT1_IXOSC, B7PPU9_IXOSC, B7PQ60_IXOSC, B7PQ61_IXOSC, B7PRX7_IXOSC, B7PSD9_IXOSC, B7PU05_IXOSC, B7PU94_IXOSC, B7PUV0_IXOSC, B7PW91_IXOSC, B7PWM9_IXOSC, B7PX41_IXOSC, B7PXZ3_IXOSC, B7PZM8_IXOSC, B7Q0R8_IXOSC, B7Q560_IXOSC, B7Q5Q2_IXOSC, B7Q6S7_IXOSC, B7Q6V5_IXOSC, B7Q735_IXOSC, B7Q819_IXOSC, B7Q9H3_IXOSC, B7Q9H6_IXOSC, B7QBS1_IXOSC, B7QE29_IXOSC, B7QF46_IXOSC, B7QFB7_IXOSC, B7QI58_IXOSC, B7QJ88_IXOSC, B7QK30_IXOSC, B7QNJ7_IXOSC
Kelch, and BBSome: B7P146_IXOSC, B7P1U9_IXOSC, B7P7S4_IXOSC, B7PB27_IXOSC, B7PBJ7_IXOSC, B7PDY8_IXOSC, B7PEF6_IXOSC, B7PFM4_IXOSC, B7PG58_IXOSC, B7PHB9_IXOSC, B7PHC5_IXOSC, B7PK54_IXOSC, B7PMT1_IXOSC, B7PPU9_IXOSC, B7PQ60_IXOSC, B7PQ61_IXOSC, B7PRX7_IXOSC, B7PSD9_IXOSC, B7PU05_IXOSC, B7PU94_IXOSC, B7PUV0_IXOSC, B7PW91_IXOSC, B7PWM9_IXOSC, B7PX41_IXOSC, B7PXZ3_IXOSC, B7PZM8_IXOSC, B7Q0R8_IXOSC, B7Q560_IXOSC, B7Q5Q2_IXOSC, B7Q6S7_IXOSC, B7Q6V5_IXOSC, B7Q735_IXOSC, B7Q819_IXOSC, B7Q9H3_IXOSC, B7Q9H6_IXOSC, B7QBS1_IXOSC, B7QFB7_IXOSC, B7QI58_IXOSC, B7QJ88_IXOSC, B7QK30_IXOSC, B7QNJ7_IXOSC
Kelch, and BBSome: B7P146_IXOSC, B7P1U9_IXOSC, B7PB27_IXOSC, B7PBJ7_IXOSC, B7PDY8_IXOSC, B7PG58_IXOSC, B7PHB9_IXOSC, B7PHC5_IXOSC, B7PMT1_IXOSC, B7PPU9_IXOSC, B7PQ60_IXOSC, B7PQ61_IXOSC, B7PRX7_IXOSC, B7PSD9_IXOSC, B7PU05_IXOSC, B7PU94_IXOSC, B7PUV0_IXOSC, B7PW91_IXOSC, B7PWM9_IXOSC, B7PXZ3_IXOSC, B7PZM8_IXOSC, B7Q0R8_IXOSC, B7Q560_IXOSC, B7Q5Q2_IXOSC, B7Q6S7_IXOSC, B7Q6V5_IXOSC, B7Q735_IXOSC, B7Q819_IXOSC, B7Q9H3_IXOSC, B7Q9H6_IXOSC, B7QBS1_IXOSC, B7QFB7_IXOSC, B7QI58_IXOSC, B7QJ88_IXOSC, B7QK30_IXOSC, B7QNJ7_IXOSC
BBSome, and Kelch: B7P146_IXOSC, B7P1U9_IXOSC, B7PB27_IXOSC, B7PBJ7_IXOSC, B7PDY8_IXOSC, B7PHB9_IXOSC, B7PHC5_IXOSC, B7PMT1_IXOSC, B7PPU9_IXOSC, B7PQ60_IXOSC, B7PQ61_IXOSC, B7PRX7_IXOSC, B7PSD9_IXOSC, B7PU05_IXOSC, B7PU94_IXOSC, B7PUV0_IXOSC, B7PWM9_IXOSC, B7PXZ3_IXOSC, B7Q560_IXOSC, B7Q5Q2_IXOSC, B7Q6V5_IXOSC, B7Q735_IXOSC, B7Q9H3_IXOSC, B7Q9H6_IXOSC, B7QBS1_IXOSC, B7QFB7_IXOSC, B7QI58_IXOSC, B7QJ88_IXOSC, B7QK30_IXOSC, B7QNJ7_IXOSC
